MapMan bin: RNA biosynthesis > RNA polymerase II-dependent transcription > transcription co-activation > MEDIATOR complex > tail module > component MED14
Species: Chenopodium quinoa
Database: MapMan bin assignment (PLAZA 5.0)
Identifier: 15.3.4.4.3.4
Parent bin: RNA biosynthesis > RNA polymerase II-dependent transcription > transcription co-activation > MEDIATOR complex > tail module

Genes assigned to this bin (2):
- AUR62001006
- AUR62004951
